IMP biosynthesis via de novo pathway in Acidianus sulfidivorans JP7

Class: Purine metabolism. Proteins placed by automatic annotation (unreviewed entries).

Sub-pathway: N(1)-(5-phospho-D-ribosyl)glycinamide from 5-phospho-alpha-D-ribose 1-diphosphate
Step 1 of 2: amidophosphoribosyltransferase (EC 2.4.2.14). Genes: purF (DFR86_08330, A0A2U9INH7), DFR86_08325 (A0A2U9INI2)
  5-phospho-beta-D-ribosylamine + L-glutamate + diphosphate = 5-phospho-alpha-D-ribose 1-diphosphate + L-glutamine + H2O [RHEA:14905]

Sub-pathway: N(2)-formyl-N(1)-(5-phospho-D-ribosyl)glycinamide from N(1)-(5-phospho-D-ribosyl)glycinamide (formate route)
Step 1 of 1: phosphoribosylglycinamide formyltransferase 2 (EC 6.3.1.21). Genes: purT (DFR86_02045, A0A2U9IK77)
  N(1)-(5-phospho-beta-D-ribosyl)glycinamide + formate + ATP = N(2)-formyl-N(1)-(5-phospho-beta-D-ribosyl)glycinamide + ADP + phosphate + H(+) [RHEA:24829]

Sub-pathway: 5-amino-1-(5-phospho-D-ribosyl)imidazole from N(2)-formyl-N(1)-(5-phospho-D-ribosyl)glycinamide
Step 1 of 2: phosphoribosylformylglycinamidine synthase (EC 6.3.5.3). Genes: purL (DFR86_08335, A0A2U9INF0), purS (DFR86_08345, A0A2U9IQP2)
  N(2)-formyl-N(1)-(5-phospho-beta-D-ribosyl)glycinamide + L-glutamine + ATP + H2O = 2-formamido-N(1)-(5-O-phospho-beta-D-ribosyl)acetamidine + L-glutamate + ADP + phosphate + H(+) [RHEA:17129]
Step 1 of 2: phosphoribosylformylglycinamidine synthase (EC 6.3.5.3); glutaminase (EC 3.5.1.2). Genes: purQ (DFR86_08340, A0A2U9INB4)
  N(2)-formyl-N(1)-(5-phospho-beta-D-ribosyl)glycinamide + L-glutamine + ATP + H2O = 2-formamido-N(1)-(5-O-phospho-beta-D-ribosyl)acetamidine + L-glutamate + ADP + phosphate + H(+) [RHEA:17129]
  L-glutamine + H2O = L-glutamate + NH4(+) [RHEA:15889]
Step 2 of 2: phosphoribosylformylglycinamidine cyclo-ligase (EC 6.3.3.1). Genes: purM (DFR86_08315, A0A2U9INL6)
  2-formamido-N(1)-(5-O-phospho-beta-D-ribosyl)acetamidine + ATP = 5-amino-1-(5-phospho-beta-D-ribosyl)imidazole + ADP + phosphate + H(+) [RHEA:23032]

Sub-pathway: 5-amino-1-(5-phospho-D-ribosyl)imidazole-4-carboxylate from 5-amino-1-(5-phospho-D-ribosyl)imidazole (N5-CAIR route)
Step 1 of 2: 5-(carboxyamino)imidazole ribonucleotide synthase (EC 6.3.4.18). Genes: purK (DFR86_07375, A0A2U9IMZ8)
  5-amino-1-(5-phospho-beta-D-ribosyl)imidazole + hydrogencarbonate + ATP = 5-carboxyamino-1-(5-phospho-D-ribosyl)imidazole + ADP + phosphate + 2 H(+) [RHEA:19317]
Step 2 of 2: 5-(carboxyamino)imidazole ribonucleotide mutase (EC 5.4.99.18). Genes: purE (DFR86_07380, A0A2U9IN03)
  5-carboxyamino-1-(5-phospho-D-ribosyl)imidazole + H(+) = 5-amino-1-(5-phospho-D-ribosyl)imidazole-4-carboxylate [RHEA:13193]

Sub-pathway: 5-amino-1-(5-phospho-D-ribosyl)imidazole-4-carboxamide from 5-amino-1-(5-phospho-D-ribosyl)imidazole-4-carboxylate
Step 1 of 2: phosphoribosylaminoimidazolesuccinocarboxamide synthase (EC 6.3.2.6). Genes: purC (DFR86_08350, A0A2U9ING7)
  5-amino-1-(5-phospho-D-ribosyl)imidazole-4-carboxylate + L-aspartate + ATP = (2S)-2-[5-amino-1-(5-phospho-beta-D-ribosyl)imidazole-4-carboxamido]succinate + ADP + phosphate + 2 H(+) [RHEA:22628]
Step 2 of 2: adenylosuccinate lyase (EC 4.3.2.2). Genes: DFR86_06325 (A0A2U9IMH2)
  N(6)-(1,2-dicarboxyethyl)-AMP = fumarate + AMP [RHEA:16853]
  (2S)-2-[5-amino-1-(5-phospho-beta-D-ribosyl)imidazole-4-carboxamido]succinate = 5-amino-1-(5-phospho-beta-D-ribosyl)imidazole-4-carboxamide + fumarate [RHEA:23920]

Sub-pathway: 5-formamido-1-(5-phospho-D-ribosyl)imidazole-4-carboxamide from 5-amino-1-(5-phospho-D-ribosyl)imidazole-4-carboxamide (formate route)
Step 1 of 1: formate--phosphoribosylaminoimidazolecarboxamide ligase (EC 6.3.4.23). Genes: purP (DFR86_06330, A0A2U9IMQ0)
  5-amino-1-(5-phospho-beta-D-ribosyl)imidazole-4-carboxamide + formate + ATP = 5-formamido-1-(5-phospho-D-ribosyl)imidazole-4-carboxamide + ADP + phosphate [RHEA:24836]

Not placed at a step:
Other members. Genes: DFR86_08320 (A0A2U9INH1)
